Nuclear factor NF-kappa-B p105 subunit (Nfkb1, UniProt Q8C712)

Organism: Mus musculus

Function
NF-kappa-B is a pleiotropic transcription factor present in almost all cell types and is the endpoint of a series of signal transduction events that are initiated by a vast array of stimuli related to many biological processes such as inflammation, immunity, differentiation, cell growth, tumorigenesis and apoptosis. NF-kappa-B is a homo- or heterodimeric complex formed by the Rel-like domain-containing proteins RELA/p65, RELB, NFKB1/p105, NFKB1/p50, REL and NFKB2/p52 and the heterodimeric p65-p50 complex appears to be most abundant one. The dimers bind at kappa-B sites in the DNA of their target genes and the individual dimers have distinct preferences for different kappa-B sites that they can bind with distinguishable affinity and specificity. Different dimer combinations act as transcriptional activators or repressors, respectively. NF-kappa-B is controlled by various mechanisms of post-translational modification and subcellular compartmentalization as well as by interactions with other cofactors or corepressors. NF-kappa-B complexes are held in the cytoplasm in an inactive state complexed with members of the NF-kappa-B inhibitor (I-kappa-B) family. In a conventional activation pathway, I-kappa-B is phosphorylated by I-kappa-B kinases (IKKs) in response to different activators, subsequently degraded thus liberating the active NF-kappa-B complex which translocates to the nucleus. NF-kappa-B heterodimeric p65-p50 and RelB-p50 complexes are transcriptional activators. The NF-kappa-B p50-p50 homodimer is a transcriptional repressor, but can act as a transcriptional activator when associated with BCL3. NFKB1 appears to have dual functions such as cytoplasmic retention of attached NF-kappa-B proteins by p105 and generation of p50 by a cotranslational processing. The proteasome-mediated process ensures the production of both p50 and p105 and preserves their independent function, although processing of NFKB1/p105 also appears to occur post-translationally. p50 binds to the kappa-B consensus sequence 5'-GGRNNYYCC-3', located in the enhancer region of genes involved in immune response and acute phase reactions. Plays a role in the regulation of apoptosis. Isoform 5, isoform 6 and isoform 7 act as inhibitors of transactivation of p50 NF-kappa-B subunit, probably by sequestering it in the cytoplasm. Isoform 3 (p98) (but not p84 or p105) acts as a transactivator of NF-kappa-B-regulated gene expression. In a complex with MAP3K8, NFKB1/p105 represses MAP3K8-induced MAPK signaling; active MAP3K8 is released by proteasome-dependent degradation of NFKB1/p105.

Reactions it takes part in
Nuclear factor NF-kappa-B p105 subunit + Inhibitor of nuclear factor kappa-B kinase subunit beta => Nuclear factor NF-kappa-B p105 subunit; catalysed by Inhibitor of nuclear factor kappa-B kinase
NF-kappa-B inhibitor alpha + Nuclear factor NF-kappa-B p105 subunit + Nuclear factor NF-kappa-B p100 subunit => NF-kappa-B inhibitor alpha + Nuclear factor NF-kappa-B p105 subunit + Nuclear factor NF-kappa-B p100 subunit
RELA,NFKB1 Complex => Nuclear factor NF-kappa-B p105 subunit + Transcription factor p65

Regulation
protein kinase C beta activates (+) Nuclear factor NF-kappa-B p105 subunit
Peroxisome proliferator-activated receptor alpha inhibits (-) Nuclear factor NF-kappa-B p105 subunit
[Dual specificity phosphatase 1:Inhibitor of nuclear factor kappa-B kinase subunit alpha:Elongator complex protein 1:Inhibitor of nuclear factor kappa-B kinase subunit beta:Inhibitor of nuclear factor kappa-B kinase] activates (+) [Nuclear factor NF-kappa-B p105 subunit:NF-kappa-B inhibitor alpha]
[Nuclear factor NF-kappa-B p105 subunit:NF-kappa-B inhibitor alpha] activates (+) Nuclear factor NF-kappa-B p105 subunit
[Nuclear factor NF-kappa-B p105 subunit:NF-kappa-B inhibitor alpha] activates (+) NF-kappa-B inhibitor alpha
Tumor necrosis factor alpha-induced protein 3 inhibits (-) [Nuclear factor NF-kappa-B p105 subunit:NF-kappa-B inhibitor alpha]
NFKB1,NFKBIA,RELA Complex with Phosphate activates (+) Nuclear factor NF-kappa-B p105 subunit